Organism: Pisum sativum
Source: MapMan bin assignment (PLAZA 5.0)

Genes assigned to this bin (54):
Psat0s1431g0080, Psat0s1940g0120, Psat0s2281g0240, Psat0s2991g0040, Psat0s3019g0160, Psat0s656g0080, Psat0ss26165g0040, Psat1g003160, Psat1g064080, Psat1g087440, Psat2g051040, Psat2g076720, Psat2g081360, Psat2g152560, Psat2g172480, Psat3g004000, Psat3g007160, Psat3g033680, Psat3g034880, Psat3g083400, Psat3g194240, Psat4g091720, Psat4g111720, Psat4g141680, Psat4g158440,
Psat5g005640, Psat5g023160, Psat5g042560, Psat5g045080, Psat5g069200, Psat5g148760, Psat5g213120, Psat5g225680, Psat5g240960, Psat5g257120, Psat5g275000, Psat5g289760, Psat6g004080, Psat6g006040, Psat6g009600, Psat6g017520, Psat6g093400, Psat6g097640, Psat6g144640, Psat6g161680, Psat6g192360, Psat6g193800, Psat7g071200, Psat7g095080, Psat7g122760,
Psat7g140160, Psat7g166600, Psat7g175840, Psat7g181680

MapMan bin: RNA biosynthesis > transcriptional regulation > bZIP  transcription factor superfamily > transcription factor (bZIP)
Identifier: 15.5.4.1
Parent bin: RNA biosynthesis > transcriptional regulation > bZIP  transcription factor superfamily
